Carbohydrate-active enzymes of one genome, by CAZy family (locus or protein name [GenBank protein]).
Glycoside Hydrolases (GH) in 18 proteins; GlycosylTransferases (GT) in 31 proteins; Carbohydrate Esterases (CE) in 2 proteins; Carbohydrate-Binding Modules (CBM) in 4 proteins

GH3 (1): M2J83_13300 (NagZ) [WBM36785.1]
GH23 (2): M2J83_04330 [WBM39062.1]; M2J83_02100 [WBM38650.1]
GH23+CBM50+CBM50 (1): M2J83_17160 [WBM37511.1]
GH24 (3): M2J83_09630 [WBM40050.1]; M2J83_07805 [WBM39705.1]; M2J83_07970 [WBM39736.1]
GH31 (1): M2J83_04720 [WBM39136.1]
GH73 (1): M2J83_06845 (FlgJ) [WBM39519.1]
GH88 (1): M2J83_09070 [WBM39945.1]
GH102 (1): M2J83_01400 [WBM38516.1]
GH103 (1): M2J83_13420 (MltB) [WBM36807.1]
GHnc (6): M2J83_15460 [WBM37193.1]; M2J83_11040 [WBM36363.1]; M2J83_03040 [WBM38831.1]; M2J83_17490 [WBM37571.1]; M2J83_18550 [WBM37774.1]; M2J83_11500 (MltG) [WBM36445.1]
GT1 (1): M2J83_08975 [WBM39926.1]
GT2 (7): M2J83_19265 [WBM37905.1]; M2J83_04495 [WBM39093.1]; M2J83_18765 [WBM37812.1]; M2J83_04935 [WBM39173.1]; M2J83_06450 [WBM39451.1]; M2J83_03960 [WBM38994.1]; M2J83_18770 [WBM37813.1]
GT4 (8): M2J83_06460 [WBM39453.1]; M2J83_06440 [WBM39449.1]; M2J83_03675 [WBM38940.1]; M2J83_06465 [WBM39454.1]; M2J83_03680 [WBM38941.1]; M2J83_19295 [WBM37911.1]; M2J83_20010 [WBM38049.1]; M2J83_19275 [WBM37907.1]
GT4+GT4 (1): M2J83_03685 [WBM38942.1]
GT9 (2): M2J83_01195 (WaaC) [WBM38481.1]; M2J83_06480 (fragment) [WBM39457.1]
GT19 (1): M2J83_11575 (LpxB) [WBM40330.1]
GT20 (1): M2J83_17270 [WBM37532.1]
GT28 (1): M2J83_04635 (MurG) [WBM39120.1]
GT30 (1): M2J83_01200 [WBM38482.1]
GT51 (3): M2J83_17915 (MtgA) [WBM37651.1]; M2J83_12510 (PbpC) [WBM36639.1]; M2J83_20425 [WBM38129.1]
GT104 (1): M2J83_05860 (EarP) [WBM39344.1]
GT119 (2): M2J83_18080 (RodA) [WBM37682.1]; M2J83_04630 (FtsW) [WBM39119.1]
GTnc (2): M2J83_04965 [WBM39179.1]; M2J83_18755 [WBM37810.1]
CE4 (1): M2J83_13075 (PuuE) [WBM36743.1]
CE11 (1): M2J83_04665 (LpxC) [WBM39126.1]
CBM50 (3): M2J83_20820 [WBM38202.1]; M2J83_12010 [WBM36541.1]; M2J83_02835 (LysM) [WBM38793.1]

This is Alcaligenes faecalis NY11312.